Pathway: Mismatch repair - Kurthia zopfii
KEGG pathway kzo03430
Organism: Kurthia zopfii (Prokaryotes > Bacteria > Bacilli > Kurthia)
Projected from a reference pathway through KEGG orthologs, so not all of it need apply to this organism.
Class: Genetic Information Processing > Replication and repair

[Genes]
mutS (NCTC404_03084): DNA mismatch repair protein mutS [K03555]
mutS2 (NCTC404_02749): MutS2 protein [K07456]
mutL (NCTC404_03083): DNA mismatch repair protein mutL [K03572]
yjcD (NCTC404_00542): Putative ATP-dependent DNA helicase yjcD [K03657; EC 5.6.2.4]
helD_1 (NCTC404_00586): Helicase IV [K03657; EC 5.6.2.4]
helD_2 (NCTC404_02708): Helicase IV [K03657; EC 5.6.2.4]
pcrA (NCTC404_01272): ATP-dependent DNA helicase pcrA [K03657; EC 5.6.2.4]
xseA (NCTC404_02408): Exodeoxyribonuclease 7 large subunit [K03601; EC 3.1.11.6]
xseB (NCTC404_02407): Exodeoxyribonuclease 7 small subunit [K03602; EC 3.1.11.6]
recJ (NCTC404_02611): Single-stranded-DNA-specific exonuclease recJ [K07462; EC 3.1.-.-]
ssb (NCTC404_00788): Helix-destabilizing protein [K03111]
ssbB (NCTC404_00429): Single-stranded DNA-binding protein ssbB [K03111]
dnaE (NCTC404_02848): DNA polymerase III subunit alpha [K02337; EC 2.7.7.7]
polC (NCTC404_00019): DNA polymerase III polC-type [K03763; EC 2.7.7.7]
dnaN (NCTC404_00771): DNA polymerase III subunit beta [K02338; EC 2.7.7.7]
dnaX (NCTC404_00745): DNA polymerase III subunit tau [K02343; EC 2.7.7.7]
NCTC404_02546: DNA polymerase III subunit delta [K02340; EC 2.7.7.7]
holB (NCTC404_00733): DNA polymerase III subunit delta' [K02341; EC 2.7.7.7]
ligA_2 (NCTC404_01963): DNA ligase [K02342; EC 2.7.7.7]
ligA_1 (NCTC404_01273): DNA ligase [K01972; EC 6.5.1.2]
